A KEGG organism pathway
Organism: Saccharomyces cerevisiae (budding yeast) (Eukaryotes > Fungi > Ascomycetes > Saccharomycetes)

Interactions and regulation:
Key: -> activation, -| inhibition, => induced expression, =| repressed expression, --- binding, -+- dissociation, ..> indirect effect, -/- lost interaction, ... state change.
SNC1/SNC2 -> SSO2/SSO1
SNC1/SNC2 -> the complex of TLG2 + TLG1 + VTI1
YKT6 -> the complex of VTI1 + SYN8/VAM7 + VAM3
SFT1 -> the complex of YKT6 + GOS1 + SED5
BET1 -> the complex of SEC22 + BOS1 + SED5
SEC22 -> the complex of SEC20 + USE1 + UFE1

Genes:
SYN8 (YAL014C): syntaxin [K08501]
SNC1 (YAL030W): SNAP receptor SNC1 [K08513]
TLG1 (YDR468C): Tlg1p [K08499]
SEC20 (YDR498C): Sec20p [K08497]
USE1 (YGL098W): SNAP receptor USE1 [K08507]
VAM7 (YGL212W): Vam7p [K08502]
GOS1 (YHL031C): Gos1p [K08495]
BET1 (YIL004C): Bet1p [K08504]
SFT1 (YKL006C-A): Sft1p [K08505]
YKT6 (YKL196C): palmitoyltransferase YKT6 [K08516]
SED5 (YLR026C): t-SNARE syntaxin [K08490]
BOS1 (YLR078C): Bos1p [K08496]
SEC22 (YLR268W): SNAP receptor SEC22 [K08517]
SSO2 (YMR183C): syntaxin [K08486]
VTI1 (YMR197C): v-SNARE protein VTI1 [K08493]
TLG2 (YOL018C): Tlg2p [K08489]
UFE1 (YOR075W): Ufe1p [K08492]
VAM3 (YOR106W): SNAP receptor VAM3 [K21155]
SNC2 (YOR327C): SNAP receptor SNC2 [K08513]
SSO1 (YPL232W): syntaxin [K08486]

Name of this pathway: SNARE interactions in vesicular transport - Saccharomyces cerevisiae (budding yeast)
KEGG pathway sce04130
Class: Genetic Information Processing > Folding, sorting and degradation

References:
Yoshizawa AC et al. Extracting sequence motifs and the phylogenetic features of SNARE-dependent membrane traffic. Traffic 7:1104-18 (2006) doi:10.1111/j.1600-0854.2006.00451.x
Scales SJ et al. SNAREs contribute to the specificity of membrane fusion. Neuron 26:457-64 (2000) doi:10.1016/S0896-6273(00)81177-0
Teng FY et al. The syntaxins. Genome Biol 2:REVIEWS3012 (2001) doi:10.1186/gb-2001-2-11-reviews3012
Sanderfoot AA et al. The Arabidopsis genome. An abundance of soluble N-ethylmaleimide-sensitive factor adaptor protein receptors. Plant Physiol 124:1558-69 (2000) doi:10.1104/pp.124.4.1558
Uemura T et al. Systematic analysis of SNARE molecules in Arabidopsis: dissection of the post-Golgi network in plant cells. Cell Struct Funct 29:49-65 (2004) doi:10.1247/csf.29.49
Jahn R and Sudhof TC. Membrane fusion and exocytosis. Annu Rev Biochem 68:863-911 (1999) doi:10.1146/annurev.biochem.68.1.863
Pelham HR. SNAREs and the specificity of membrane fusion. Trends Cell Biol 11:99-101 (2001) doi:10.1016/S0962-8924(01)01929-8
Armstrong J. Membrane traffic between genomes. Genome Biol 1:REVIEWS104 (2000) doi:10.1186/gb-2000-1-1-reviews104
Bock JB et al. A genomic perspective on membrane compartment organization. Nature 409:839-41 (2001) doi:10.1038/35057024
Chen YA and Scheller RH. SNARE-mediated membrane fusion. Nat Rev Mol Cell Biol 2:98-106 (2001) doi:10.1038/35052017
Seron K et al. A yeast t-SNARE involved in endocytosis. Mol Biol Cell 9:2873-89 (1998) PMID:9763449
Sanderfoot AA and Raikhel NV. The specificity of vesicle trafficking: coat proteins and SNAREs. Plant Cell 11:629-42 (1999) doi:10.1105/tpc.11.4.629
Abeliovich H et al. Tlg2p, a yeast syntaxin homolog that resides on the Golgi and endocytic structures. J Biol Chem 273:11719-27 (1998) PMID:9565594
Advani RJ et al. Seven novel mammalian SNARE proteins localize to distinct membrane compartments. J Biol Chem 273:10317-24 (1998) PMID:9553086
Advani RJ et al. VAMP-7 mediates vesicular transport from endosomes to lysosomes. J Cell Biol 146:765-76 (1999) doi:10.1083/jcb.146.4.765
Burri L et al. A SNARE required for retrograde transport to the endoplasmic reticulum. Proc Natl Acad Sci U S A 100:9873-7 (2003) doi:10.1073/pnas.1734000100
Chao DS et al. SNARE membrane trafficking dynamics in vivo. J Cell Biol 144:869-81 (1999) doi:10.1083/jcb.144.5.869
Coe JG et al. A role for Tlg1p in the transport of proteins within the Golgi apparatus of Saccharomyces cerevisiae. Mol Biol Cell 10:2407-23 (1999) doi:10.1091/mbc.10.7.2407
Dilcher M et al. Genetic interactions with the yeast Q-SNARE VTI1 reveal novel functions for the R-SNARE YKT6. J Biol Chem 276:34537-44 (2001) doi:10.1074/jbc.M101551200
Dilcher M et al. Use1p is a yeast SNARE protein required for retrograde traffic to the ER. EMBO J 22:3664-74 (2003) doi:10.1093/emboj/cdg339
Fischer von Mollard G and Stevens TH. A human homolog can functionally replace the yeast vesicle-associated SNARE Vti1p in two vesicle transport pathways. J Biol Chem 273:2624-30 (1998) PMID:9446565
Fischer von Mollard G and Stevens TH. The Saccharomyces cerevisiae v-SNARE Vti1p is required for multiple membrane transport pathways to the vacuole. Mol Biol Cell 10:1719-32 (1999) doi:10.1091/mbc.10.6.1719
Galli T et al. A novel tetanus neurotoxin-insensitive vesicle-associated membrane protein in SNARE complexes of the apical plasma membrane of epithelial cells. Mol Biol Cell 9:1437-48 (1998) PMID:9614185
Gerrard SR et al. The yeast endosomal t-SNARE, Pep12p, functions in the absence of its transmembrane domain. Traffic 1:45-55 (2000) doi:10.1034/j.1600-0854.2000.010108.x
Gerst JE. SNAREs and SNARE regulators in membrane fusion and exocytosis. Cell Mol Life Sci 55:707-34 (1999) doi:10.1007/s000180050328
Gurunathan S et al. Yeast exocytic v-SNAREs confer endocytosis. Mol Biol Cell 11:3629-43 (2000) doi:10.1091/mbc.11.10.3629
Hatsuzawa K et al. Syntaxin 18, a SNAP receptor that functions in the endoplasmic reticulum, intermediate compartment, and cis-Golgi vesicle trafficking. J Biol Chem 275:13713-20 (2000) doi:10.1074/jbc.275.18.13713
Hay JC et al. Mammalian vesicle trafficking proteins of the endoplasmic reticulum and Golgi apparatus. J Biol Chem 271:5671-9 (1996) PMID:8621431
Hay JC et al. Localization, dynamics, and protein interactions reveal distinct roles for ER and Golgi SNAREs. J Cell Biol 141:1489-502 (1998) PMID:9647643
Holthuis JC et al. Two syntaxin homologues in the TGN/endosomal system of yeast. EMBO J 17:113-26 (1998) PMID:9427746
Holthuis JC et al. The syntaxin Tlg1p mediates trafficking of chitin synthase III to polarized growth sites in yeast. Mol Biol Cell 9:3383-97 (1998) PMID:9843576
Jahn R et al. Membrane fusion. Cell 112:519-33 (2003) doi:10.1016/S0092-8674(03)00112-0
Lafont F et al. Raft association of SNAP receptors acting in apical trafficking in Madin-Darby canine kidney cells. Proc Natl Acad Sci U S A 96:3734-8 (1999) doi:10.1073/pnas.96.7.3734
Lewis MJ et al. A novel SNARE complex implicated in vesicle fusion with the endoplasmic reticulum. EMBO J 16:3017-24 (1997) PMID:9214619
Low SH et al. The SNARE machinery is involved in apical plasma membrane trafficking in MDCK cells. J Cell Biol 141:1503-13 (1998) PMID:9647644
Low SH et al. Targeting of SNAP-23 and SNAP-25 in polarized epithelial cells. J Biol Chem 273:3422-30 (1998) PMID:9452464
Mostov K et al. Polarized epithelial membrane traffic: conservation and plasticity. Nat Cell Biol 5:287-93 (2003) doi:10.1038/ncb0403-287
Mostov KE et al. Membrane traffic in polarized epithelial cells. Curr Opin Cell Biol 12:483-90 (2000) doi:10.1016/S0955-0674(00)00120-4
Mullock BM et al. Syntaxin 7 is localized to late endosome compartments, associates with Vamp 8, and Is required for late endosome-lysosome fusion. Mol Biol Cell 11:3137-53 (2000) doi:10.1091/mbc.11.9.3137
Prekeris R et al. Syntaxin 13 mediates cycling of plasma membrane proteins via tubulovesicular recycling endosomes. J Cell Biol 143:957-71 (1998) PMID:9817754
Prekeris R et al. Differential roles of syntaxin 7 and syntaxin 8 in endosomal trafficking. Mol Biol Cell 10:3891-908 (1999) doi:10.1091/mbc.10.11.3891
Sanderfoot AA et al. A putative vacuolar cargo receptor partially colocalizes with AtPEP12p on a prevacuolar compartment in Arabidopsis roots. Proc Natl Acad Sci U S A 95:9920-5 (1998) PMID:9707576
Sanderfoot AA et al. Interactions between syntaxins identify at least five SNARE complexes within the Golgi/prevacuolar system of the Arabidopsis cell. Mol Biol Cell 12:3733-43 (2001) doi:10.1091/mbc.12.12.3733
Sanderfoot AA et al. The t-SNARE AtVAM3p resides on the prevacuolar compartment in Arabidopsis root cells. Plant Physiol 121:929-38 (1999) doi:10.1104/pp.121.3.929
Sanderfoot AA et al. Disruption of individual members of Arabidopsis syntaxin gene families indicates each has essential functions. Plant Cell 13:659-66 (2001) doi:10.1105/tpc.13.3.659
Sato MH et al. The AtVAM3 encodes a syntaxin-related molecule implicated in the vacuolar assembly in Arabidopsis thaliana. J Biol Chem 272:24530-5 (1997) PMID:9305917
Sato TK et al. Vam7p, a SNAP-25-like molecule, and Vam3p, a syntaxin homolog, function together in yeast vacuolar protein trafficking. Mol Cell Biol 18:5308-19 (1998) PMID:9710615
Spang A and Schekman R. Reconstitution of retrograde transport from the Golgi to the ER in vitro. J Cell Biol 143:589-99 (1998) PMID:9813082
Steegmaier M et al. Vesicle-associated membrane protein 4 is implicated in trans-Golgi network vesicle trafficking. Mol Biol Cell 10:1957-72 (1999) doi:10.1091/mbc.10.6.1957
Steegmaier M et al. SNARE protein trafficking in polarized MDCK cells. Traffic 1:553-60 (2000) doi:10.1034/j.1600-0854.2000.010705.x
Steegmaier M et al. Three novel proteins of the syntaxin/SNAP-25 family. J Biol Chem 273:34171-9 (1998) PMID:9852078
Subramaniam VN et al. Preferential association of syntaxin 8 with the early endosome. J Cell Sci 113 ( Pt 6):997-1008 (2000)
Tang BL et al. Syntaxin 12, a member of the syntaxin family localized to the endosome. J Biol Chem 273:6944-50 (1998) PMID:9507000
Ungermann C and Wickner W. Vam7p, a vacuolar SNAP-25 homolog, is required for SNARE complex integrity and vacuole docking and fusion. EMBO J 17:3269-76 (1998) PMID:9628864
Valdez AC et al. Syntaxin 11 is associated with SNAP-23 on late endosomes and the trans-Golgi network. J Cell Sci 112 ( Pt 6):845-54 (1999)
von Mollard GF et al. The yeast v-SNARE Vti1p mediates two vesicle transport pathways through interactions with the t-SNAREs Sed5p and Pep12p. J Cell Biol 137:1511-24 (1997) PMID:9199167
Wade N et al. Syntaxin 7 complexes with mouse Vps10p tail interactor 1b, syntaxin 6, vesicle-associated membrane protein (VAMP)8, and VAMP7 in b16 melanoma cells. J Biol Chem 276:19820-7 (2001) doi:10.1074/jbc.M010838200
Wendler F and Tooze S. Syntaxin 6: the promiscuous behaviour of a SNARE protein. Traffic 2:606-11 (2001) doi:10.1034/j.1600-0854.2001.20903.x
Wong SH et al. Endobrevin, a novel synaptobrevin/VAMP-like protein preferentially associated with the early endosome. Mol Biol Cell 9:1549-63 (1998) PMID:9614193
Xu D et al. Subunit structure of a mammalian ER/Golgi SNARE complex. J Biol Chem 275:39631-9 (2000) doi:10.1074/jbc.M007684200
Zhang T and Hong W. Ykt6 forms a SNARE complex with syntaxin 5, GS28, and Bet1 and participates in a late stage in endoplasmic reticulum-Golgi transport. J Biol Chem 276:27480-7 (2001) doi:10.1074/jbc.M102786200
Zheng H et al. NPSN11 is a cell plate-associated SNARE protein that interacts with the syntaxin KNOLLE. Plant Physiol 129:530-9 (2002) doi:10.1104/pp.003970
Zheng H et al. The plant vesicle-associated SNARE AtVTI1a likely mediates vesicle transport from the trans-Golgi network to the prevacuolar compartment. Mol Biol Cell 10:2251-64 (1999) doi:10.1091/mbc.10.7.2251
